7-cyano-7-deazaguanine biosynthesis in Dyadobacter soli

Class: Purine metabolism. Proteins placed by automatic annotation (unreviewed entries).

Member: 6-carboxytetrahydropterin synthase (EC 4.1.2.50). Genes: SAMN04487996_103126 (A0A1G6ZI31), SAMN04487996_13014 (A0A1G8A812)
  7,8-dihydroneopterin 3'-triphosphate + H2O = 6-carboxy-5,6,7,8-tetrahydropterin + triphosphate + acetaldehyde + 2 H(+) [RHEA:27966]
Member: 7-carboxy-7-deazaguanine synthase (EC 4.3.99.3). Genes: queE (SAMN04487996_102371, A0A1G6Y994)
  6-carboxy-5,6,7,8-tetrahydropterin + H(+) = 7-carboxy-7-carbaguanine + NH4(+) [RHEA:27974]
